AMP biosynthesis via salvage pathway in Butyrivibrio proteoclasticus B316

Class: Purine metabolism. Proteins placed by automatic annotation (unreviewed entries).

Sub-pathway: AMP from ADP
Step 1 of 1: adenylate kinase (EC 2.7.4.3). Genes: adk (bpr_I0615, E0S0N5)
  AMP + ATP = 2 ADP [RHEA:12973]

Sub-pathway: AMP from adenine
Step 1 of 1: adenine phosphoribosyltransferase (EC 2.4.2.7). Genes: apt (bpr_I1345, E0RUP2)
  AMP + diphosphate = 5-phospho-alpha-D-ribose 1-diphosphate + adenine [RHEA:16609]
